One subsystem of Path2Models BMID000000142733, a genome-scale metabolic model of Thielavia heterothallica (strain ATCC 42464 / BCRC 31852 / DSM 1799): 21 reactions and 15 genes.
The model assigns no subsystems; reactions are grouped by the KEGG pathway of their KEGG reaction, so a group may be only a fragment of its pathway. Arrows are two-way because the pipeline did not curate directions.

1. alpha-D-Glucose 1-phosphate 1,6-phosphomutase, EC 5.4.2.10, 5.4.2.2, 5.4.2.5, 5.4.2.6, 5.4.2.8
   alpha-D-glucose 6-phosphate(2-) <=> alpha-D-glucose 1-phosphate(2-)  (intracellular)
   Genes: MYCTH_2296536

2. UTP:alpha-D-glucose-1-phosphate uridylyltransferase, EC 2.7.7.9
   H(+) + diphosphate(3-) + UDP-D-glucose(2-) <=> H(+) + UTP (3-) + alpha-D-glucose 1-phosphate(2-)  (intracellular)
   Genes: MYCTH_2294959

3. UDP-glucose:alpha-D-galactose-1-phosphate uridylyltransferase, EC 2.7.7.12
   alpha-D-galactose 1-phosphate(2-) + UDP-D-glucose(2-) <=> alpha-D-glucose 1-phosphate(2-) + UDP-alpha-D-galactose  (intracellular)
   Genes: MYCTH_2120854

4. UDP-glucose 4-epimerase, EC 5.1.3.2
   UDP-D-glucose(2-) <=> UDP-alpha-D-galactose  (intracellular)
   Genes: MYCTH_2310252

5. UTP:alpha-D-galactose-1-phosphate uridylyltransferase, EC 2.7.7.10
   H(+) + diphosphate(3-) + UDP-alpha-D-galactose <=> H(+) + UTP (3-) + alpha-D-galactose 1-phosphate(2-)  (intracellular)
   Genes: MYCTH_2120854

6. ATP:D-galactose 1-phosphotransferase, EC 2.7.1.6
   H(+) + alpha-D-galactose 1-phosphate(2-) + ADP <=> ATP + D-galactopyranose  (intracellular)
   Genes: MYCTH_2299590

7. R03634, EC 3.2.1.22
   raffinose + D-galactopyranose <=> stachyose + H2O  (intracellular)
   Genes: MYCTH_2119446 or MYCTH_2313137

8. R05549, EC 3.2.1.22
   melibiose + D-galactopyranose <=> manninotriose + H2O  (intracellular)
   Genes: MYCTH_2119446 or MYCTH_2313137

9. Raffinose galactohydrolase, EC 3.2.1.22
   H2O + raffinose <=> sucrose + D-galactopyranose  (intracellular)
   Genes: MYCTH_2119446 or MYCTH_2313137

10. Galactosylglycerol galactohydrolase, EC 3.2.1.22
   H2O + 3-beta-D-galactosyl-sn-glycerol <=> alditol + D-galactopyranose  (intracellular)
   Genes: MYCTH_2119446 or MYCTH_2313137

11. Epimelibiose galactohydrolase, EC 3.2.1.22
   H2O + Epimelibiose <=> D-mannopyranose + D-galactopyranose  (intracellular)
   Genes: MYCTH_2119446 or MYCTH_2313137

12. Melibiitol galactohydrolase, EC 3.2.1.22
   H2O + 1-O-β-D-glucopyranosyl-D-mannitol <=> D-glucitol + D-galactopyranose  (intracellular)
   Genes: MYCTH_2119446 or MYCTH_2313137

13. 3-O-alpha-D-Galactosyl-1D-myo-inositol galactohydrolase, EC 3.2.1.22
   H2O + alpha-D-galactosyl-(1->3)-1D-myo-inositol <=> myo-inositol + D-galactopyranose  (intracellular)
   Genes: MYCTH_2119446 or MYCTH_2313137

14. melibiose galactohydrolase, EC 3.2.1.20, 3.2.1.22
   melibiose + H2O <=> D-glucopyranose + D-galactopyranose  (intracellular)
   Genes: MYCTH_2119446 or MYCTH_2313137

15. sucrose glucohydrolase, EC 3.2.1.10, 3.2.1.20, 3.2.1.26, 3.2.1.48
   sucrose + H2O <=> beta-D-fructofuranose + D-glucopyranose  (intracellular)
   Genes: MYCTH_2087807 or MYCTH_2300079 or MYCTH_2303065 or MYCTH_2303089

16. UTP:D-Tagatose 6-phosphate 1-phosphotransferase, EC 2.7.1.11
   2 H(+) + D-tagatose 1,6-bisphosphate + UDP <=> UTP (3-) + D-tagatofuranose 6-phosphate(2-)  (intracellular)
   Genes: MYCTH_2297503

17. ATP:D-tagatose-6-phosphate 1-phosphotransferase, EC 2.7.1.11, 2.7.1.144, 2.7.1.145, 2.7.1.56
   H(+) + D-tagatose 1,6-bisphosphate + ADP <=> ATP + D-tagatofuranose 6-phosphate(2-)  (intracellular)
   Genes: MYCTH_2297503

18. CTP:D-Tagatose 6-phosphate 1-phosphotransferase, EC 2.7.1.11
   2 H(+) + D-tagatose 1,6-bisphosphate + CDP <=> CTP(3-) + D-tagatofuranose 6-phosphate(2-)  (intracellular)
   Genes: MYCTH_2297503

19. ITP:D-Tagatose 6-phosphate 1-phosphotransferase, EC 2.7.1.11
   2 H(+) + D-tagatose 1,6-bisphosphate + IDP <=> ITP(3-) + D-tagatofuranose 6-phosphate(2-)  (intracellular)
   Genes: MYCTH_2297503

20. ATP:alpha-D-glucose 6-phosphotransferase, EC 2.7.1.1, 2.7.1.2
   H(+) + alpha-D-glucose 6-phosphate(2-) + ADP <=> ATP + alpha-D-glucose  (intracellular)
   Genes: MYCTH_2295756 or MYCTH_2297364 or MYCTH_2306777

21. alpha-D-Glucose 6-phosphate phosphohydrolase, EC 3.1.3.9
   H2O + alpha-D-glucose 6-phosphate(2-) <=> phosphate + alpha-D-glucose  (intracellular)
   Genes: MYCTH_2295756 or MYCTH_2297364 or MYCTH_2306777

Subsystem: Galactose metabolism